A KEGG organism pathway
Organism: Paraburkholderia bryophila (Prokaryotes > Bacteria > Betaproteobacteria > Paraburkholderia)
Genes are placed on KEGG's reference pathway by orthology. The organism may not use every step.

Genes
- nth (NDK50_04815): endonuclease III [K10773; EC 3.2.2.-, 4.2.99.18]
- NDK50_18735: uracil-DNA glycosylase [K03648; EC 3.2.2.27]
- mutY (NDK50_01910): A/G-specific adenine glycosylase [K03575; EC 3.2.2.31]
- NDK50_29750: DNA-3-methyladenine glycosylase [K03652; EC 3.2.2.21]
- mutM (NDK50_01905): bifunctional DNA-formamidopyrimidine glycosylase/DNA-(apurinic or apyrimidinic site) lyase [K10563; EC 3.2.2.23, 4.2.99.18]
- NDK50_12960: DNA-3-methyladenine glycosylase [K01247; EC 3.2.2.21]
- NDK50_21090: DNA-3-methyladenine glycosylase 2 family protein [K01247; EC 3.2.2.21]
- NDK50_20340: DNA-3-methyladenine glycosylase I [K01246; EC 3.2.2.20]
- mug (NDK50_22795): G/U mismatch-specific DNA glycosylase [K03649; EC 3.2.2.28]
- NDK50_11690: UdgX family uracil-DNA binding protein [K21929; EC 3.2.2.27]
- NDK50_12175: uracil-DNA glycosylase [K21929; EC 3.2.2.27]
- NDK50_32615: UdgX family uracil-DNA binding protein [K21929; EC 3.2.2.27]
- NDK50_00450: exodeoxyribonuclease III [K01142; EC 3.1.11.2]
- xth (NDK50_13455): exodeoxyribonuclease III [K01142; EC 3.1.11.2]
- polA (NDK50_35175): DNA polymerase I [K02335; EC 2.7.7.7]
- recJ (NDK50_13285): single-stranded-DNA-specific exonuclease RecJ [K07462; EC 3.1.-.-]
- ligA (NDK50_12080): NAD-dependent DNA ligase LigA [K01972; EC 6.5.1.2]

This pathway is Base excision repair - Paraburkholderia bryophila.
KEGG pathway pbry03410
Class: Genetic Information Processing > Replication and repair
